Pyrimidine biosynthesis in Allobacillus halotolerans BCRC 17939

Genome GCF_028743495.1 (Bacilli); 9 of 10 orthologous groups present.

- PyrB, Asparta (COG0540; Hte carbamoyltransferase, catalytic subunit): PT602_RS08710 (WP_216686904.1, 306 aa)
- AllB, Dihydroorotase (COG0044; EC 3.5.2.3): PT602_RS08715 (WP_216686905.1, 429 aa)
  (S)-dihydroorotate + H2O = N-carbamoyl-L-aspartate + H(+)
- PyrD, Dihydroorotate dehydrogenase (COG0167; EC 1.3.5.2): PT602_RS08735 (WP_216686909.1, 311 aa)
  (S)-dihydroorotate + a quinone = orotate + a quinol
- PyrE, Orotate phosphoribosyltransferase (COG0461; EC 2.4.2.10): PT602_RS08745 (WP_216686911.1, 204 aa)
  orotidine 5'-phosphate + diphosphate = orotate + 5-phospho-alpha-D-ribose 1-diphosphate
- PyrF, Orotidine-5'-phosphate decarboxylase (COG0284; EC 4.1.1.23): PT602_RS08740 (WP_216686910.1, 234 aa)
  orotidine 5'-phosphate + H(+) = UMP + CO2
- Adk, Adenylate kinase (COG0563; EC 2.7.4.3): PT602_RS00070 (WP_144163566.1, 216 aa)
  AMP + ATP = 2 ADP
- PyrH, Uridylate kinase (COG0528; EC 2.7.4.22): PT602_RS05455 (WP_144159305.1, 242 aa)
  UMP + ATP = UDP + ADP
- Ndk, Nucleoside diphosphate kinase (COG0105; EC 2.7.4.6): PT602_RS06355 (WP_144158824.1, 148 aa)
  (1) a ribonucleoside 5'-diphosphate + ATP = a ribonucleoside 5'-triphosphate + ADP. (2) a 2'-deoxyribonucleoside 5'-diphosphate + ATP = a 2'-deoxyribonucleoside 5'-triphosphate + ADP
- PyrG, CTP synthase (UTP-ammonia lyase) (COG0504; EC 6.3.4.2): PT602_RS11535 (WP_216686613.1, 534 aa)
  UTP + L-glutamine + ATP + H2O = CTP + L-glutamate + ADP + phosphate + 2 H(+)
Not found in this genome: PyrC (COG0418)
